A KEGG organism pathway
Organism: Fulvia fulva (Eukaryotes > Fungi > Ascomycetes > Dothideomycetes)
The steps and any description are KEGG's general ones. This genome's genes are matched to them by orthology.

Reaction sequence 1
(1) Pectin => Pectate. Pectin + n H2O <=> n Methanol + Pectate (R02362, EC 3.1.1.11). Catalysed by pectinesterase: CLAFUR5_07605.
(2) Pectate => Digalacturonate. Pectate + H2O <=> Digalacturonate + Pectate (R02360, EC 3.2.1.15). Catalysed by polygalacturonase: CLAFUR5_06423, CLAFUR5_07604, CLAFUR5_12153.
(3) Digalacturonate => D-Galacturonate. Digalacturonate + H2O <=> 2 D-Galacturonate (R07413, EC 3.2.1.67). Catalysed by galacturan 1,4-alpha-galacturonidase: CLAFUR5_13372.

Reaction sequence 2 (genes listed for only part of it)
(1) D-Galacturonate => L-Galactonate. L-Galactonate + NADP+ <=> D-Galacturonate + NADPH + H+ (R07676, EC 1.1.1.365, 1.1.1.-). Catalysed by D-galacturonate reductase: CLAFUR5_01738; D-galacturonate reductase: CLAFUR5_00543. Alternatively: L-Galactonate + NAD+ <=> D-Galacturonate + NADH + H+ (R10565, EC 1.1.1.-). Catalysed by D-galacturonate reductase: CLAFUR5_01738.
(2) L-Galactonate => 2-Dehydro-3-deoxy-L-galactonate. L-Galactonate <=> 2-Dehydro-3-deoxy-L-galactonate + H2O (R10532, EC 4.2.1.146). Catalysed by L-galactonate dehydratase: CLAFUR5_08447.
(3) 2-Dehydro-3-deoxy-L-galactonate => L-Glyceraldehyde. Reaction R10550. No gene is listed for this step.
(4) L-Glyceraldehyde => Glycerol. Reaction R10563. No gene is listed for this step.

Further reactions
- UDP-glucose <=> UDP-glucuronate. UDP-glucose + H2O + 2 NAD+ <=> UDP-glucuronate + 2 NADH + 2 H+ (R00286, EC 1.1.1.22). Catalysed by UDPglucose 6-dehydrogenase: CLAFUR5_11429.
- D-Glucuronate <=> L-Gulonate. L-Gulonate + NADP+ <=> D-Glucuronate + NADPH + H+ (R01481, EC 1.1.1.2). Catalysed by alcohol dehydrogenase (NADP+): CLAFUR5_02020, CLAFUR5_03913, CLAFUR5_06047, CLAFUR5_06425, CLAFUR5_06692, CLAFUR5_00844, CLAFUR5_00845, CLAFUR5_05589.
- Xylitol <=> D-Xylulose. Xylitol + NAD+ <=> D-Xylulose + NADH + H+ (R01896, EC 1.1.1.14, 1.1.1.9). Catalysed by L-iditol 2-dehydrogenase: CLAFUR5_03114, CLAFUR5_04301, CLAFUR5_00540; D-xylulose reductase: CLAFUR5_11880.
- D-Xylulose <=> D-Xylulose 5-phosphate. ATP + D-Xylulose <=> ADP + D-Xylulose 5-phosphate (R01639, EC 2.7.1.17). Catalysed by xylulokinase: CLAFUR5_00255.
- D-Glucose 1-phosphate => UDP-glucose. UTP + D-Glucose 1-phosphate <=> Diphosphate + UDP-glucose (R00289, EC 2.7.7.9). Catalysed by UTP--glucose-1-phosphate uridylyltransferase: CLAFUR5_04008.
- Xylitol <=> D-Xylose. Xylitol + NADP+ <=> D-Xylose + NADPH + H+ (R01431, EC 1.1.1.307, 1.1.1.431). Catalysed by D-xylose reductase: CLAFUR5_06085, CLAFUR5_06716.
- D-Xylonate <=> 2-Dehydro-3-deoxy-D-xylonate. D-Xylonate <=> 2-Dehydro-3-deoxy-D-xylonate + H2O (R02429, EC 4.2.1.82). Catalysed by xylonate dehydratase: CLAFUR5_10329.
- D-Xylose => Xylitol. Xylitol + NAD+ <=> D-Xylose + NADH + H+ (R09477, EC 1.1.1.307, 1.1.1.430). Catalysed by D-xylose reductase: CLAFUR5_06085, CLAFUR5_06716.
- Pectate => D-Galacturonate. Pectate + H2O <=> D-Galacturonate + Pectate (R01982, EC 3.2.1.15, 3.2.1.67). Catalysed by polygalacturonase: CLAFUR5_06423, CLAFUR5_07604, CLAFUR5_12153; galacturan 1,4-alpha-galacturonidase: CLAFUR5_13372.
- Pectate => 4-(4-Deoxy-alpha-D-gluc-4-enuronosyl)-D-galacturonate. Pectate <=> 4-(4-Deoxy-alpha-D-gluc-4-enuronosyl)-D-galacturonate + Pectate (R02361, EC 4.2.2.2). Catalysed by pectate lyase: CLAFUR5_04023, CLAFUR5_05777; pectate lyase: CLAFUR5_10732, CLAFUR5_14006, CLAFUR5_01436.
- 2-Dehydro-3-deoxy-D-gluconate <=> (4S)-4,6-Dihydroxy-2,5-dioxohexanoate. 2-Dehydro-3-deoxy-D-gluconate + NAD+ <=> (4S)-4,6-Dihydroxy-2,5-dioxohexanoate + NADH + H+ (R01542, EC 1.1.1.127). Catalysed by 2-dehydro-3-deoxy-D-gluconate 5-dehydrogenase: CLAFUR5_11315, CLAFUR5_00539.
- D-Ribulose 5-phosphate <=> D-Xylulose 5-phosphate (R01529, EC 5.1.3.1). Catalysed by ribulose-phosphate 3-epimerase: CLAFUR5_00785.
- D-Ribulose <=> D-Ribulose 5-phosphate. ATP + D-Ribulose <=> ADP + D-Ribulose 5-phosphate (R01526, EC 2.7.1.47). Catalysed by D-ribulokinase: CLAFUR5_10139.
- L-Arabitol <=> L-Arabinose. L-Arabitol + NAD+ <=> L-Arabinose + NADH + H+ (R01758, EC 1.1.1.-). Catalysed by L-arabinose reductase: CLAFUR5_13793.
- L-Arabitol <=> L-Xylulose. L-Arabitol + NAD+ <=> L-Xylulose + NADH + H+ (R01903, EC 1.1.1.12). Catalysed by L-arabinitol 4-dehydrogenase: CLAFUR5_11836.
- D-Arabitol <=> D-Ribulose. D-Arabitol + NAD+ <=> D-Ribulose + NADH + H+ (R07134, EC 1.1.1.250). Catalysed by D-arabinitol 2-dehydrogenase: CLAFUR5_13037.

This pathway is Pentose and glucuronate interconversions - Fulvia fulva.
KEGG pathway ffu00040
Class: Metabolism > Carbohydrate metabolism

Modules complete in this genome
- Pectin degradation (M00081)
